Organism: Spirodela polyrhiza
Source: MapMan bin assignment (PLAZA 5.0)

I (1):
Spipo7G0061000

II (1):
Spipo0G0033200

III (2):
Spipo1G0028400, Spipo17G0041300

MapMan bin: Lipid metabolism > fatty acid biosynthesis > plastidial fatty acid synthase (ptFAS) system > ketoacyl-ACP synthase (ptKAS) activities
Identifier: 5.1.4.2
Parent bin: Lipid metabolism > fatty acid biosynthesis > plastidial fatty acid synthase (ptFAS) system
Child terms with annotated genes: Lipid metabolism > fatty acid biosynthesis > plastidial fatty acid synthase (ptFAS) system > ketoacyl-ACP synthase (ptKAS) activities > ketoacyl-ACP synthase I (1); Lipid metabolism > fatty acid biosynthesis > plastidial fatty acid synthase (ptFAS) system > ketoacyl-ACP synthase (ptKAS) activities > ketoacyl-ACP synthase II (1); Lipid metabolism > fatty acid biosynthesis > plastidial fatty acid synthase (ptFAS) system > ketoacyl-ACP synthase (ptKAS) activities > ketoacyl-ACP synthase III (2)
